Organism: Mus musculus (translated from human by orthology)
Evidence: text mining, prediction, high-throughput screens or automatic expansion of pathway diagrams; not curated as such by hand

Text-mined or predicted regulation:
Transcription factors without a cited paper, each regulates transcription of [this gene product]: Cebpa, Ctcf, Gata3, Tfap2c, Znf263 [PAZAR, DoRothEA confidence D]; Cebpb, E2f6, Hey1, Hnf4a, Sp1, Tbp [ENCODE-distal]; Egr1 [ENCODE-proximal, JASPAR, PAZAR, DoRothEA confidence C]; Hmgn3, Mbd2, Mynn, Zbtb7a [ReMap, DoRothEA confidence D]

Target: Plcd1
Identifier: Q8R3B1
Protein name: 1-phosphatidylinositol 4,5-bisphosphate phosphodiesterase delta-1